Organism: Pectinatus brassicae. Proteins placed by automatic annotation (unreviewed entries).

Sub-pathway: 5-phospho-alpha-D-ribose 1-diphosphate from D-ribose 5-phosphate (route I)
Step 1 of 1: ribose-phosphate diphosphokinase (EC 2.7.6.1). Genes: prs (HNR32_000041, A0A840UB67)
  D-ribose 5-phosphate + ATP = 5-phospho-alpha-D-ribose 1-diphosphate + AMP + H(+) [RHEA:15609]

Not placed at a step:
Member: phosphopentomutase (EC 5.4.2.7). Genes: deoB (HNR32_001377, A0A840UGU3)
  2-deoxy-alpha-D-ribose 1-phosphate = 2-deoxy-D-ribose 5-phosphate [RHEA:27658]
  alpha-D-ribose 1-phosphate = D-ribose 5-phosphate [RHEA:18793]

Pathway: 5-phospho-alpha-D-ribose 1-diphosphate biosynthesis (metabolic intermediate biosynthesis) in Pectinatus brassicae.
